Organism: Pseudomonas vranovensis. Proteins placed by automatic annotation (unreviewed entries).

Sub-pathway: L-serine from 3-phospho-D-glycerate
Step 1 of 3: phosphoglycerate dehydrogenase (EC 1.1.1.95); 2-oxoglutarate reductase (EC 1.1.1.399). Genes: BHU25_03160 (A0A423DXP8)
  (2R)-3-phosphoglycerate + NAD(+) = 3-phosphooxypyruvate + NADH + H(+) [RHEA:12641]
  (R)-2-hydroxyglutarate + NAD(+) = 2-oxoglutarate + NADH + H(+) [RHEA:49612]
Step 2 of 3: phosphoserine transaminase (EC 2.6.1.52). Genes: serC (BHU25_20000, A0A423D547)
  O-phospho-L-serine + 2-oxoglutarate = 3-phosphooxypyruvate + L-glutamate [RHEA:14329]
  4-(phosphooxy)-L-threonine + 2-oxoglutarate = (R)-3-hydroxy-2-oxo-4-phosphooxybutanoate + L-glutamate [RHEA:16573]
Step 3 of 3: phosphoserine phosphatase (EC 3.1.3.3). Genes: BHU25_04525 (A0A423DYE8)
  O-phospho-D-serine + H2O = D-serine + phosphate [RHEA:24873]
  O-phospho-L-serine + H2O = L-serine + phosphate [RHEA:21208]

Pathway: L-serine biosynthesis (amino-acid biosynthesis) in Pseudomonas vranovensis.
